A KEGG organism pathway
Organism: Micromonospora maris (Prokaryotes > Bacteria > Actinomycetota > Micromonospora)
Genes are placed on KEGG's reference pathway by orthology. The organism may not use every step.

Reactions:
  L-Tyrosine <=> 3-(4-Hydroxyphenyl)pyruvate. L-Tyrosine + 2-Oxoglutarate <=> 3-(4-Hydroxyphenyl)pyruvate + L-Glutamate (R00734, EC 2.6.1.9). Catalysed by histidinol-phosphate aminotransferase: VAB18032_28861, VAB18032_02565, VAB18032_26711.
  Prephenate => 3-(4-Hydroxyphenyl)pyruvate. Prephenate + NAD+ <=> 3-(4-Hydroxyphenyl)pyruvate + CO2 + NADH + H+ (R01728, EC 1.3.1.12). Catalysed by prephenate dehydrogenase: VAB18032_00275.

The pathway described above: Novobiocin biosynthesis - Micromonospora maris
KEGG pathway vma00401
Class: Metabolism > Biosynthesis of other secondary metabolites
